Organism: Oryza sativa Kitaake
Source: MapMan bin assignment (PLAZA 5.0)

Genes assigned to this bin (1):
- OsKitaake08g237200

MapMan bin: Carbohydrate metabolism > sorbitol metabolism > sorbitol dehydrogenase
Identifier: 3.5.2
Parent bin: Carbohydrate metabolism > sorbitol metabolism
